Carbohydrate-active enzymes of one genome, by CAZy family (locus or protein name [GenBank protein]).
Glycoside Hydrolases (GH) in 12 proteins; GlycosylTransferases (GT) in 27 proteins; Polysaccharide Lyases (PL) in 1 proteins; Carbohydrate-Binding Modules (CBM) in 2 proteins

GH1 (1): TI83_02390 [AJM78303.1]
GH13 (4): TI83_09830 [AJM78505.1]; TI83_06525 [AJM77687.1]; TI83_03970 [AJM78342.1]; TI83_05755 [AJM78398.1]
GH15 (1): TI83_04095 [AJM77353.1]
GH38 (1): TI83_08490 [AJM77969.1]
GH39 (1): TI83_01960 [AJM77068.1]
GH65 (1): TI83_00225 [AJM76819.1]
GHnc (1): TI83_09845 [AJM78151.1]
GT1 (1): TI83_00055 [AJM76792.1]
GT2 (5): TI83_09960 [AJM78167.1]; TI83_08835 [AJM78018.1]; TI83_08845 [AJM78019.1]; TI83_00685 [AJM76892.1]; TI83_07945 (fragment) [AJM77899.1]
GT4 (14): TI83_07955 [AJM77901.1]; TI83_07365 [AJM77814.1]; TI83_05325 [AJM78386.1]; TI83_06570 [AJM77692.1]; TI83_07960 [AJM77902.1]; TI83_07940 [AJM77898.1]; TI83_00060 [AJM76793.1]; TI83_06595 [AJM77696.1]; TI83_09595 [AJM78120.1]; TI83_00035 [AJM76790.1]; TI83_07980 [AJM77905.1]; TI83_08865 [AJM78479.1]; TI83_04260 [AJM77376.1]; TI83_08795 [AJM78013.1]
GT9 (3): TI83_04230 [AJM77372.1]; TI83_04270 [AJM77377.1]; TI83_04280 [AJM78352.1]
GT28 (1): TI83_05005 [AJM77477.1]
GT51 (1): TI83_07555 [AJM77841.1]
GT119 (1): TI83_00825 [AJM78257.1]
GTnc (1): TI83_04210 [AJM78348.1]
PL1 (1): TI83_10040 (fragment) [AJM78175.1]
CBM48+GH13 (2): TI83_06520 [AJM78417.1]; TI83_05750 [AJM77577.1]

Together, these records describe Rathayibacter toxicus 70137.